Pathway: Inositol phosphate metabolism - Vibrio atlanticus
KEGG pathway vsp00562
Organism: Vibrio atlanticus (Prokaryotes > Bacteria > other Gammaproteobacteria > Vibrio)
The steps and any description are KEGG's general ones. This genome's genes are matched to them by orthology.
Class: Metabolism > Carbohydrate metabolism

Reactions:
- 1D-myo-Inositol 3-phosphate => myo-Inositol. 1D-myo-Inositol 3-phosphate + H2O <=> myo-Inositol + Orthophosphate (R01187, EC 3.1.3.25). Catalysed by myo-inositol-1(or 4)-monophosphatase: VS_0604.
- Inositol 1-phosphate => myo-Inositol. Inositol 1-phosphate + H2O <=> myo-Inositol + Orthophosphate (R01185, EC 3.1.3.25). Catalysed by myo-inositol-1(or 4)-monophosphatase: VS_0604.
- Glycerone phosphate => D-Glyceraldehyde 3-phosphate. D-Glyceraldehyde 3-phosphate <=> Glycerone phosphate (R01015, EC 5.3.1.1). Catalysed by triosephosphate isomerase (TIM): VS_2912.
- myo-Inositol 4-phosphate => myo-Inositol. myo-Inositol 4-phosphate + H2O <=> myo-Inositol + Orthophosphate (R01186, EC 3.1.3.25). Catalysed by myo-inositol-1(or 4)-monophosphatase: VS_0604.
